Glyoxylate cycle in Actinocatenispora thailandica

Class: Carbohydrate metabolism. Proteins placed by automatic annotation (unreviewed entries).

Sub-pathway: (S)-malate from isocitrate
Step 2 of 2: malate synthase (EC 2.3.3.9). Genes: aceB (Athai_36740, A0A7R7HXZ5)
  glyoxylate + acetyl-CoA + H2O = (S)-malate + CoA + H(+) [RHEA:18181]
